Chorismate Biosynthesis (SMP0399039, PW409953)

Organism: Lautropia mirabilis ATCC 51599
Category: Metabolite Pathway / Metabolic
Propagated by homology from SMP0000836

Reactions among these elements
1. 3-deoxy-D-arabino-heptulosonate-7-phosphate => Phosphate + 3-Dehydroquinate; enzyme: 3-dehydroquinate synthase
2. 5-enolpyruvyl-shikimate 3-phosphate => Phosphate + Chorismate; enzyme: chorismate synthase
3. Shikimic acid + Adenosine triphosphate => shikimate 3-phosphate + Adenosine diphosphate + Hydrogen Ion; enzyme: shikimate kinase

Proteins
Phospho-2-dehydro-3-deoxyheptonate aldolase; 3-dehydroquinate synthase; Shikimate kinase; 3-phosphoshikimate 1-carboxyvinyltransferase; Chorismate synthase; Shikimate dehydrogenase; Shikimate dehydrogenase (NADP(+))

Genes in the diagram
HMPREF0551_1670, aroB, fabH, aroK, aroA, aroC, HMPREF0551_0102, HMPREF0551_1697

Compounds and other labels in the diagram
3-Dehydroquinate; 3-dehydroshikimate; 3-deoxy-D-arabino-heptulosonate-7-phosphate; 5-enolpyruvyl-shikimate 3-phosphate; Adenosine diphosphate; Adenosine triphosphate; Chorismate; D-Erythrose 4-phosphate; Hydrogen Ion; NADP; NADPH; Phosphate; Phosphoenolpyruvic acid; Quinate; shikimate 3-phosphate; Shikimic acid; Water

Summary
Chorismate is an intermediate in tyrosine, phenylalanine and tryptophan synthesis and a precursor for folic acid, ubiquinone, enterochelin and menaquinone. Three enzymes catalyze the first step in chorismate biosynthesis. Synthesis may be reduced by feedback inhibition of tyrosine, phenylalanine and tryptophan to the enzymes. The biosynthesis of chorismate starts with D-Erythrose-4-phosphate getting transformed into 3-deoxy-D-arabino-heptulosonate-7-phosphate through a phospho-2-dehydro-3-deoxyheptonate aldolase. This is followed by a 3-dehydroquinate synthase converting the 3-deoxy-D-arabino-heptulosonate-7-phosphate into a 3-dehydroquinate which in turn is conveted to 3-dehydroshikimate through a 3-dehydroquinate dehydratase. At this point 3-dehydroshikimate can be turned into Shikimic acid through 2 different reactions involving Quinate/shikimate dehydrogenase and shikimate dehydrogenase 2. Shikimic acid is phosphorylated by Shikimate kinase 2 into shikimate 3-phosphate. Shikimate 3- phophate and a phosphoenolpyruvic acid are then joined through a 3-phosphoshikimate 1-carboxyvinyltransferase to produce a 5-enoylpyruvyl-shikimate 3-phosphate while releasing a phosphate. This in turn produces our final product Chorismate through a chorismate synthase.